MapMan bin: DNA damage response > nonhomologous end-joining (NHEJ) repair > KU-helicase-associated DNA exonuclease (WEX)
Species: Cardamine hirsuta
Database: MapMan bin assignment (PLAZA 5.0)
Identifier: 14.4.2
Parent bin: DNA damage response > nonhomologous end-joining (NHEJ) repair

Genes assigned to this bin (1):
- CARHR219770
